A KEGG organism pathway
Organism: Liolophura japonica (common chiton) (Eukaryotes > Animals > other Protostomes > Mollusks)
Genes are placed on KEGG's reference pathway by orthology. The organism may not use every step.
Only part of this genome's gene assignments is listed here.

## Interactions and regulation (reference wiring, genes placed by orthology)
  Key: -> activation, -| inhibition, => induced expression, =| repressed expression, --- binding, -+- dissociation, ..> indirect effect, -/- lost interaction, ... state change.
  135482402 [COL1A] group (135482402 [COL1A], 135482401 [COL2A], 135479143 [COL4A], 135479752 [COL4A], 135469807 [COL9A]) -> 135461324 [ITGB1] group (135461324 [ITGB1], 135477850 [ITGB1], 135477851 [ITGB1], 135477852 [ITGB1], 135482074 [ITGB1])
  135481026 [LAMC1]/135470790 [LAMA1_2]/135470900 [LAMA3_5] -> 135461324 [ITGB1] group
  135482402 [COL1A] group -> 135461324 [ITGB1] group
  135481026 [LAMC1]/135470790 [LAMA1_2]/135470900 [LAMA3_5] -> 135461324 [ITGB1] group
  the complex of 135470479 [FREM1_2] + 135472828 [FRAS1] -> the complex of 135478149 [ITGA8] + 135461324 [ITGB1] group
  135481026 [LAMC1]/135470790 [LAMA1_2]/135470900 [LAMA3_5] -> 135461324 [ITGB1] group
  135469820 [RELN] -> 135461324 [ITGB1] group
  135472783 [THBS2S] -> 135461324 [ITGB1] group
  135482402 [COL1A] group -> 135461324 [ITGB1] group
  135482402 [COL1A] group -> 135461324 [ITGB1] group
  135481026 [LAMC1]/135470790 [LAMA1_2]/135470900 [LAMA3_5] -> 135461324 [ITGB1] group
  135472783 [THBS2S] -> 135478256 [ITGAV]
  135482402 [COL1A] group -> 135461324 [ITGB1] group
  135482402 [COL1A] group -> 135461324 [ITGB1] group
  135481026 [LAMC1]/135470790 [LAMA1_2]/135470900 [LAMA3_5] -> 135461324 [ITGB1] group
  135482402 [COL1A] group -> 135478256 [ITGAV]
  135481026 [LAMC1]/135470790 [LAMA1_2]/135470900 [LAMA3_5] -> 135478256 [ITGAV]
  135481026 [LAMC1]/135470790 [LAMA1_2]/135470900 [LAMA3_5] -> 135469973 [DAG1]
  135474993 [AGRN] -> 135469973 [DAG1]
  135481026 [LAMC1]/135470790 [LAMA1_2]/135470900 [LAMA3_5] -> the complex of 135478239 [ITGA7] + 135461324 [ITGB1] group

## Genes
  135472783: cartilage oligomeric matrix protein-like [K04659]
  135481026: laminin subunit gamma-1-like [K05635]
  135470790: laminin, alpha 1/2 [K05637]
  135461324: integrin beta-1-like isoform X1 [K05719]
  135477850: integrin beta-1-like [K05719]
  135477851: integrin beta-PS-like [K05719]
  135477852: integrin beta-PS-like [K05719]
  135482074: integrin beta-1-like [K05719]
  135482402: collagen type I alpha [K06236]
  135479143: LOW QUALITY PROTEIN: collagen alpha-2(IV) chain-like [K06237]
  135479752: collagen alpha-5(IV) chain-like [K06237]
  135470900: laminin, alpha 3/5 [K06240]
  135469820: reelin [K06249; EC 3.4.21.-]
  135474993: agrin [K06254]
  135469973: dystroglycan 1 [K06265]
  135469968: integrin alpha-4-like [K06483]
  135470016: integrin alpha-9-like [K06483]
  135478256: integrin alpha pat-2-like [K06487]
  135478239: integrin alpha-PS1-like [K06583]
  135478149: integrin alpha 8 [K06584]
  135469807: collagen type IX alpha [K08131]
  135482401: collagen type II alpha [K19719]
  135472828: extracelluar matrix protein FRAS1 [K23379]
  135470479: FRAS1-related extracelluar matrix protein 1/2 [K23380]

This pathway is ECM-receptor interaction - Liolophura japonica (common chiton).
KEGG pathway ljp04512
Class: Environmental Information Processing > Signaling molecules and interaction
